Organism: Ruminococcus gnavus ATCC 29149, genome GCF_009831375.1 (Clostridia); 7 of 10 orthologous groups of one pathway present.

- ThrA, Homoserine dehydrogenase (COG0460; EC 1.1.1.3): RGna_RS05845 (WP_004844375.1, 442 aa), RGna_RS17255 (WP_004844552.1, 405 aa)
- MetA, Homoserine O-succinyltransferase (COG1897; EC 2.3.1.46): RGna_RS01235 (WP_004840841.1, 306 aa)
- MET17, O-acetylhomoserine sulfhydrylase (COG2873; EC 2.5.1.49): RGna_RS01485 (WP_004840748.1, 424 aa), RGna_RS12185 (WP_004842741.1, 434 aa)
- MetE, Methionine synthase II (cobalamin-independent) (COG0620; EC 2.1.1.14): RGna_RS14800 (WP_004841480.1, 371 aa)
- MetH1, Methionine synthase I (cobalamin-dependent), methyltransferase domain (COG0646; EC 2.1.1.13): RGna_RS04050 (WP_004840267.1, 805 aa)
- MetH2, Methionine synthase I, cobalamin-binding domain (COG1410; EC 2.1.1.13): RGna_RS04050 (WP_004840267.1, 805 aa), RGna_RS04055 (WP_039959193.1, 216 aa)
- MetK, S-adenosylmethionine synthetase (COG0192; EC 2.5.1.6): RGna_RS01835 (WP_004840608.1, 386 aa), RGna_RS09600 (WP_004842184.1, 396 aa), RGna_RS12775 (WP_004843787.1, 395 aa)
Not found in this genome: MetC (COG0626), MET2 (COG2021), MetK2 (COG1812)

Pathway or system: Methionine biosynthesis.
